Pathway: Acarbose and validamycin biosynthesis - Acidianus manzaensis
KEGG pathway aman00525
Organism: Acidianus manzaensis (Prokaryotes > Archaea > Thermoproteota > Acidianus)
Derived from the reference map by orthology, which does not show that the pathway is active here.
Class: Metabolism > Biosynthesis of other secondary metabolites

[Reactions]
D-Glucose 1-phosphate => dTDP-glucose. dTTP + D-Glucose 1-phosphate <=> Diphosphate + dTDP-glucose (R02328, EC 2.7.7.24). Catalysed by glucose-1-phosphate thymidylyltransferase: B6F84_00475, B6F84_11745, B6F84_13680; UDP-N-acetylglucosamine diphosphorylase / glucose-1-phosphate thymidylyltransferase / UDP-N-acetylgalactosamine diphosphorylase / glucosamine-1-phosphate N-acetyltransferase / galactosamine-1-phosphate N-acetyltransferase: B6F84_07610.
dTDP-glucose => dTDP-4-oxo-6-deoxy-D-glucose. dTDP-glucose <=> dTDP-4-oxo-6-deoxy-D-glucose + H2O (R06513, EC 4.2.1.46). Catalysed by dTDP-glucose 4,6-dehydratase: B6F84_13600.

[Compounds on the reference map, across all species]
D-Glucose 1-phosphate; dTDP-glucose; dTDP-4-amino-4,6-dideoxy-D-glucose; Acarbose; dTDP-4-oxo-6-deoxy-D-glucose; Validamycin A; 2-epi-5-epi-Valiolone; 2-epi-5-epi-Valiolone 7-phosphate; 5-epi-Valiolone 7-phosphate; 5-epi-Valiolone; 2-Keto-5-epi-valiolone; Valienone; Valienone 7-phosphate; Salbostatin; Cetoniacytone A; Validoxylamine A; alpha-D-Sedoheptulopyranose 7-phosphate; Acarbose 7IV-phosphate; 5-epi-Valiolol 7-phosphate; 1-epi-Valienol 7-phosphate; 1,7-Diphospho-1-epi-valienol; NDP-1-epi-valienol 7-phosphate; dTDP-acarviose-7-phosphate; 1-epi-Valienol 1-phosphate; NDP-1-epi-valienol; Salbostatin 6'-phosphate; Validamine 7-phosphate; Validone 7-phosphate; Validoxylamine A 7'-phosphate; 2-Amino-5-epi-valiolone; 2-Aminovalienone; Cetoniacytone B; Validamycin B; Valienol 1-phosphate; GDP-valienol; Valienol 7-phosphate

[Related pathways]
Pentose phosphate pathway; Amino sugar and nucleotide sugar metabolism
